Beta-alanine metabolism in Paraburkholderia fungorum
Subsystem of Paraburkholderia_fungorum_MAG_01_testmultiplegenomes (TheMEMOLab/SalmonMicrobialGenomeAtlas_SMGA), a genome-scale metabolic model of Paraburkholderia fungorum. It holds 5 reactions and 9 genes.

- 4-Aminobutanal + H2O + NAD+ -> 4-Aminobutanoate + 2 H+ + NADH in the cytosol. Aminobutyraldehyde Dehydrogenase (EC 1.2.1.-, 1.2.1.19, 1.2.1.3), encoded by Paraburkholderia_fungorum_MAG_01__testmultiplegenomes.RAST.CDS.1228 or Paraburkholderia_fungorum_MAG_01__testmultiplegenomes.RAST.CDS.1442 or Paraburkholderia_fungorum_MAG_01__testmultiplegenomes.RAST.CDS.780 or Paraburkholderia_fungorum_MAG_01__testmultiplegenomes.RAST.CDS.1515 or Paraburkholderia_fungorum_MAG_01__testmultiplegenomes.RAST.CDS.2208 or Paraburkholderia_fungorum_MAG_01__testmultiplegenomes.RAST.CDS.1016.
- 4-Aminobutanal + H2O + NADP+ <-> 4-Aminobutanoate + 2 H+ + NADPH in the cytosol. 4-Aminobutyraldehyde:nad[c]+ oxidoreductase, encoded by Paraburkholderia_fungorum_MAG_01__testmultiplegenomes.RAST.CDS.2208 or Paraburkholderia_fungorum_MAG_01__testmultiplegenomes.RAST.CDS.1016 or Paraburkholderia_fungorum_MAG_01__testmultiplegenomes.RAST.CDS.1442 or Paraburkholderia_fungorum_MAG_01__testmultiplegenomes.RAST.CDS.1228 or Paraburkholderia_fungorum_MAG_01__testmultiplegenomes.RAST.CDS.780 or Paraburkholderia_fungorum_MAG_01__testmultiplegenomes.RAST.CDS.1515.
- L-aspartate + H+ -> beta-alanine + CO2 in the cytosol. Aspartate 1-Decarboxylase (EC 4.1.1.11, 4.1.1.15), encoded by Paraburkholderia_fungorum_MAG_01__testmultiplegenomes.RAST.CDS.714.
- beta-alanine + Pyruvate <-> L-alanine + 3-oxopropanoate in the cytosol. B-alanine-pyruvate aminotransferase (EC 2.6.1.18), encoded by Paraburkholderia_fungorum_MAG_01__testmultiplegenomes.RAST.CDS.967 or Paraburkholderia_fungorum_MAG_01__testmultiplegenomes.RAST.CDS.1229.
- beta-Aminopropion aldehyde + H2O + NAD+ -> beta-alanine + 2 H+ + NADH in the cytosol. Beta-Aminopropion Aldehyde:NAD+ Oxidoreductase, encoded by Paraburkholderia_fungorum_MAG_01__testmultiplegenomes.RAST.CDS.1228 or Paraburkholderia_fungorum_MAG_01__testmultiplegenomes.RAST.CDS.1442 or Paraburkholderia_fungorum_MAG_01__testmultiplegenomes.RAST.CDS.780 or Paraburkholderia_fungorum_MAG_01__testmultiplegenomes.RAST.CDS.1515 or Paraburkholderia_fungorum_MAG_01__testmultiplegenomes.RAST.CDS.1016 or Paraburkholderia_fungorum_MAG_01__testmultiplegenomes.RAST.CDS.2208.